Pathway: Glycerolipid metabolism - Caloranaerobacter azorensis
KEGG pathway cazo00561
Organism: Caloranaerobacter azorensis (Prokaryotes > Bacteria > other Bacillota > Caloranaerobacter)
The steps and any description are KEGG's general ones. This genome's genes are matched to them by orthology.
Class: Metabolism > Lipid metabolism

[Reactions]
1-Acyl-sn-glycerol 3-phosphate => Phosphatidate. Phosphatidate + CoA <=> 1-Acyl-sn-glycerol 3-phosphate + Acyl-CoA (R02241, EC 2.3.1.51). Catalysed by 1-acyl-sn-glycerol-3-phosphate acyltransferase: G3A45_01250.
Acyl phosphate + sn-Glycerol 3-phosphate => 1-Acyl-sn-glycerol 3-phosphate. Acyl phosphate + sn-Glycerol 3-phosphate <=> 1-Acyl-sn-glycerol 3-phosphate + Orthophosphate (R12241, EC 2.3.1.275). Catalysed by acyl phosphate:glycerol-3-phosphate acyltransferase: plsY (G3A45_04770).
1,2-Diacyl-sn-glycerol => Phosphatidate. ATP + 1,2-Diacyl-sn-glycerol <=> ADP + Phosphatidate (R02240, EC 2.7.1.107). Catalysed by diacylglycerol kinase (ATP): G3A45_03085.
D-Glyceraldehyde <=> D-Glycerate. D-Glyceraldehyde + NAD+ + H2O <=> D-Glycerate + NADH + H+ (R01752, EC 1.2.1.3). Catalysed by aldehyde dehydrogenase (NAD+): G3A45_08030.
D-Glycerate => 2-Phospho-D-glycerate. D-Glycerate + ATP <=> 2-Phospho-D-glycerate + ADP (R08572, EC 2.7.1.165). Catalysed by glycerate 2-kinase: G3A45_04250.
Acyl-[acyl-carrier protein] => Acyl phosphate. Acyl-[acyl-carrier protein] + Orthophosphate <=> Acyl phosphate + Acyl-carrier protein (R12240, EC 2.3.1.274). Catalysed by phosphate acyltransferase: plsX (G3A45_02240).
